MapMan bin: Protein modification > acetylation > NatA/NatE N-terminal acetylase complexes
Species: Manihot esculenta
Database: MapMan bin assignment (MapMan store resource 540)
Identifier: 18.2.1
Parent bin: Protein modification > acetylation
Child terms with annotated genes: Protein modification > acetylation > NatA/NatE N-terminal acetylase complexes > NatA catalytic component NAA10 (2); Protein modification > acetylation > NatA/NatE N-terminal acetylase complexes > NatE catalytic component NAA50 (2); Protein modification > acetylation > NatA/NatE N-terminal acetylase complexes > shared auxiliary component NAA15 (2); Protein modification > acetylation > NatA/NatE N-terminal acetylase complexes > shared regulatory component HYPK (2)

Protein modification > acetylation > NatA/NatE N-terminal acetylase complexes > NatA catalytic component NAA10 (2):
LOC110619819 LOC110624761

Protein modification > acetylation > NatA/NatE N-terminal acetylase complexes > NatE catalytic component NAA50 (2):
- LOC110611804 (N-alpha-acetyltransferase 50)
- LOC110603829 (N-alpha-acetyltransferase 50)

Protein modification > acetylation > NatA/NatE N-terminal acetylase complexes > shared auxiliary component NAA15 (2):
LOC110613456, LOC110626355

Protein modification > acetylation > NatA/NatE N-terminal acetylase complexes > shared regulatory component HYPK (2):
manes.03g205300 LOC110601566
